Organism: Christiangramia salexigens. Proteins placed by automatic annotation (unreviewed entries).

Sub-pathway: L-homocysteine from S-adenosyl-L-homocysteine
Step 1 of 1: adenosylhomocysteinase (EC 3.13.2.1). Genes: ahcY (LPB144_11405, A0A1L3J8L4)
  S-adenosyl-L-homocysteine + H2O = L-homocysteine + adenosine [RHEA:21708]

Pathway: L-homocysteine biosynthesis (amino-acid biosynthesis) in Christiangramia salexigens.
